Organism: Durio zibethinus
Source: MapMan bin assignment (PLAZA 5.0)

Genes assigned to this bin (2):
- Duzib068G1159
- Duzib205G1942

MapMan bin: RNA processing > pre-mRNA splicing > U2-type-intron-specific major spliceosome > U2 small nuclear ribonucleoprotein particle (snRNP) > splicing factor 3A complex > component SF3A3
Identifier: 16.2.1.2.3.3
Parent bin: RNA processing > pre-mRNA splicing > U2-type-intron-specific major spliceosome > U2 small nuclear ribonucleoprotein particle (snRNP) > splicing factor 3A complex
